A KEGG organism pathway
Organism: Peredibacter starrii (Prokaryotes > Bacteria > Bdellovibrionota > Peredibacter)
Genes are placed on KEGG's reference pathway by orthology. The organism may not use every step.

Reactions:
- 1-Acyl-sn-glycerol 3-phosphate => Phosphatidate. Phosphatidate + CoA <=> 1-Acyl-sn-glycerol 3-phosphate + Acyl-CoA (R02241, EC 2.3.1.51). Catalysed by 1-acyl-sn-glycerol-3-phosphate acyltransferase: SOO65_06135, SOO65_15655.
- 1-Acylglycerol => Glycerol. 1-Acylglycerol + H2O <=> Glycerol + Fatty acid (R01351, EC 3.1.1.23). Catalysed by acylglycerol lipase: SOO65_16580.
- Glycerol => sn-Glycerol 3-phosphate. ATP + Glycerol <=> ADP + sn-Glycerol 3-phosphate (R00847, EC 2.7.1.30). Catalysed by glycerol kinase: glpK (SOO65_01285).
- D-Glyceraldehyde <=> D-Glycerate. D-Glyceraldehyde + NAD+ + H2O <=> D-Glycerate + NADH + H+ (R01752, EC 1.2.1.3). Catalysed by aldehyde dehydrogenase (NAD+): SOO65_04665.
- D-Glycerate => 2-Phospho-D-glycerate. D-Glycerate + ATP <=> 2-Phospho-D-glycerate + ADP (R08572, EC 2.7.1.165). Catalysed by glycerate 2-kinase: SOO65_07855.
- Glycerol <=> D-Glyceraldehyde. Glycerol + NADP+ <=> D-Glyceraldehyde + NADPH + H+ (R01041, EC 1.1.1.2). Catalysed by alcohol dehydrogenase (NADP+): SOO65_07620.

Name of this pathway: Glycerolipid metabolism - Peredibacter starrii
KEGG pathway psti00561
Class: Metabolism > Lipid metabolism
